Protoporphyrin-IX biosynthesis in Deinococcus arcticus

Class: Porphyrin-containing compound metabolism. Proteins placed by automatic annotation (unreviewed entries).

Sub-pathway: 5-aminolevulinate from L-glutamyl-tRNA(Glu)
Step 1 of 2: glutamyl-tRNA reductase (EC 1.2.1.70). Genes: hemA (C8263_07730, A0A2T3W966)
  (S)-4-amino-5-oxopentanoate + tRNA(Glu) + NADP(+) = L-glutamyl-tRNA(Glu) + NADPH + H(+) [RHEA:12344]
Step 2 of 2: glutamate-1-semialdehyde 2,1-aminomutase (EC 5.4.3.8). Genes: hemL (C8263_10525, A0A2T3W7G4)
  (S)-4-amino-5-oxopentanoate = 5-aminolevulinate [RHEA:14265]

Sub-pathway: coproporphyrinogen-III from 5-aminolevulinate
Step 1 of 4: porphobilinogen synthase (EC 4.2.1.24). Genes: C8263_00125 (A0A2T3WCB3)
  2 5-aminolevulinate = porphobilinogen + 2 H2O + H(+) [RHEA:24064]
